A KEGG organism pathway
Organism: Auxenochlorella protothecoides (Eukaryotes > Plants > Green algae > Trebouxiophyceae)
Genes are placed on KEGG's reference pathway by orthology. The organism may not use every step.

[Reactions]
- 1-Methylxanthine => 1-Methyluric acid. 1-Methylxanthine + H2O + Oxygen <=> 1-Methyluric acid + Hydrogen peroxide (R07942, EC 1.17.3.2). Catalysed by xanthine dehydrogenase/oxidase: F751_6411.
- 1,7-Dimethylxanthine => 1,7-Dimethyluric acid. 1,7-Dimethylxanthine + Oxygen + H2O <=> 1,7-Dimethyluric acid + Hydrogen peroxide (R07977, EC 1.17.3.2). Catalysed by xanthine dehydrogenase/oxidase: F751_6411.
- Theobromine => 3,7-Dimethyluric acid. Theobromine + H2O + Oxygen <=> 3,7-Dimethyluric acid + Hydrogen peroxide (R07978, EC 1.17.3.2). Catalysed by xanthine dehydrogenase/oxidase: F751_6411.
- 7-Methylxanthine => 7-Methyluric acid. 7-Methylxanthine + Oxygen + H2O <=> 7-Methyluric acid + Hydrogen peroxide (R07979, EC 1.17.3.2). Catalysed by xanthine dehydrogenase/oxidase: F751_6411.

[Compounds on the reference map, across all species]
Glyoxylate; Xanthine; Xanthosine; Theophylline; Theobromine; Caffeine; 1,7-Dimethylxanthine; 7-Methylxanthosine; 7-Methylxanthine; 7-Methyluric acid; 1,7-Dimethyluric acid; 3-Methylxanthine; 1-Methylxanthine; 1-Methyluric acid; 3,7-Dimethyluric acid; 1,3,7-Trimethyluric acid; 3,6,8-Trimethylallantoin; N-Methylurea; N,N'-Dimethylurea; 5-Acetylamino-6-formylamino-3-methyluracil; 5-Acetylamino-6-amino-3-methyluracil; 1,3,7-Trimethyl-5-hydroxyisourate

This pathway is Caffeine metabolism - Auxenochlorella protothecoides.
KEGG pathway apro00232
Class: Metabolism > Biosynthesis of other secondary metabolites

[Related pathways]
- Purine metabolism; Glyoxylate and dicarboxylate metabolism
